Purine metabolism in unclassified Lachnoclostridium (metagenomic species pangenome msp_1048)
Subsystem of Gut microbiome atlas model msp_1048, a genome-scale metabolic model of unclassified Lachnoclostridium (metagenomic species pangenome msp_1048). It holds 66 reactions.
The model file names no subsystems; reactions are grouped by the subsystem or pathway that their identifiers have in BiGG, VMH, KEGG or MetaCyc, so a group may be only a fragment of its pathway.

reaction | equation | compartment | EC | gene rule | PMID
ATP phosphohydrolase (protein-secreting) | H2O + ATP -> ADP + Phosphate + H+ | cytosol | 3.6.1.3, 3.6.1.5, 3.6.1.8, 3.6.1.15, 3.6.3.1, 3.6.3.2, 3.6.3.3, 3.6.3.4, 3.6.3.5, 3.6.3.6, 3.6.3.7, 3.6.3.8, 3.6.3.9, 3.6.3.10, 3.6.3.11, 3.6.3.12, 3.6.3.14, 3.6.3.15, 3.6.3.16, 3.6.3.17, 3.6.3.18, 3.6.3.19, 3.6.3.20, 3.6.3.21, 3.6.3.22, 3.6.3.23, 3.6.3.24, 3.6.3.25, 3.6.3.26, 3.6.3.27, 3.6.3.28, 3.6.3.29, 3.6.3.30, 3.6.3.31, 3.6.3.32, 3.6.3.33, 3.6.3.34, 3.6.3.35, 3.6.3.36, 3.6.3.37, 3.6.3.38, 3.6.3.39, 3.6.3.40, 3.6.3.41, 3.6.3.42, 3.6.3.43, 3.6.3.44, 3.6.3.46, 3.6.3.47, 3.6.3.48, 3.6.3.49, 3.6.3.50, 3.6.3.51, 3.6.3.52, 3.6.3.53, 3.6.4.1, 3.6.4.2, 3.6.4.3, 3.6.4.4, 3.6.4.5, 3.6.4.6, 3.6.4.7, 3.6.4.8, 3.6.4.9, 3.6.4.10, 3.6.4.11, 3.6.1.- | - | -
ATP pyrophosphohydrolase | H2O + ATP -> PPi + AMP | cytosol | 3.6.1.8 | - | -
ATP:AMP phosphotransferase | ATP + AMP <-> 2 ADP | cytosol | 2.7.4.3 | - | -
ATP:carbamate phosphotransferase | ATP + CO2 + NH3 <-> ADP + H+ + Carbamoylphosphate | cytosol | 2.7.2.2 | - | -
Adenosine 5'-monophosphate phosphohydrolase | H2O + AMP -> Phosphate + H+ + Adenosine | cytosol | 3.1.3.5, 3.1.3.5 | - | -
Adenosine ribohydrolase | H2O + Adenosine <-> D-Ribose + Adenine | cytosol | 3.2.2.1, 3.2.2.7, 3.2.2.8 | - | -
Guanosine ribohydrolase | H2O + Guanosine <-> D-Ribose + Guanine | cytosol | 3.2.2.1, 3.2.2.8 | - | -
Inosine ribohydrolase | H2O + Inosine <-> D-Ribose + HYXN | cytosol | 3.2.2.1, 3.2.2.2, 3.2.2.8 | - | -
Xanthosine ribohydrolase | H2O + Xanthosine <-> D-Ribose + XAN | cytosol | 3.2.2.1, 3.2.2.8 | - | -
Xanthine:NAD+ oxidoreductase | H2O + NAD + HYXN <-> NADH + H+ + XAN | cytosol | 1.17.1.4, 1.1.1.204 | - | -
xanthine:NAD+ oxidoreductase | H2O + NAD + XAN -> NADH + H+ + Urate | cytosol | 1.17.1.4, 1.1.1.204 | - | -
Urate:oxygen oxidoreductase | H2O + O2 + Urate <-> H2O2 + 5-Hydroxyisourate | cytosol | 1.7.3.3 | - | -
XMP:pyrophosphate phosphoribosyltransferase | PRPP + XAN -> PPi + XMP | cytosol | 2.4.2.22, 2.4.2.8 | - | -
IMP:NAD+ oxidoreductase | H2O + NAD + IMP <-> NADH + H+ + XMP | cytosol | 1.1.1.205 | - | -
Xanthosine-5'-phosphate:ammonia ligase (AMP-forming) | ATP + NH3 + XMP <-> PPi + AMP + H+ + GMP | cytosol | 6.3.4.1, 6.3.5.2 | - | -
ATP:(d)GMP phosphotransferase | ATP + GMP <-> ADP + GDP | cytosol | 2.7.4.8 | - | -
Guanosine 5'-monophosphate phosphohydrolase | H2O + GMP -> Phosphate + H+ + Guanosine | cytosol | 3.1.3.5, 3.1.3.5 | - | -
guanosine:orthophosphate ribosyltransferase | Phosphate + H+ + Guanosine <-> Guanine + Ribose 1-phosphate | cytosol | 2.4.2.1, 2.4.2.15 | - | -
GMP:pyrophosphate phosphoribosyltransferase | PRPP + Guanine -> PPi + GMP | cytosol | 2.4.2.7, 2.4.2.8, 2.4.2.22 | - | -
Guanine aminohydrolase | H2O + H+ + Guanine -> NH3 + XAN | cytosol | 3.5.4.3 | - | -
Xanthosine:orthophosphate ribosyltransferase | Phosphate + H+ + Xanthosine <-> XAN + Ribose 1-phosphate | cytosol | 2.4.2.1 | - | -
Adenosine:orthophosphate ribosyltransferase | Phosphate + H+ + Adenosine <-> Adenine + Ribose 1-phosphate | cytosol | 2.4.2.1 | - | -
AMP:pyrophosphate phosphoribosyltransferase | PRPP + Adenine -> PPi + AMP | cytosol | 2.4.2.7, 2.4.2.8 | - | -
Deoxyadenosine:orthophosphate ribosyltransferase | Phosphate + H+ + Deoxyadenosine <-> Adenine + deoxyribose-1-phosphate | cytosol | 2.4.2.1, 2.4.2.4 | - | -
Deoxyguanosine:orthophosphate ribosyltransferase | Phosphate + H+ + Deoxyguanosine <-> Guanine + deoxyribose-1-phosphate | cytosol | 2.4.2.1, 2.4.2.4 | - | -
Deoxyinosine:orthophosphate ribosyltransferase | Phosphate + H+ + Deoxyinosine <-> HYXN + deoxyribose-1-phosphate | cytosol | 2.4.2.1, 2.4.2.4 | - | -
IMP:pyrophosphate phosphoribosyltransferase | PRPP + HYXN -> PPi + IMP | cytosol | 2.4.2.8 | - | -
Inosine 5'-monophosphate phosphohydrolase | H2O + IMP -> Phosphate + H+ + Inosine | cytosol | 3.1.3.5, 3.1.3.5 | - | -
inosine:orthophosphate ribosyltransferase | Phosphate + H+ + Inosine <-> HYXN + Ribose 1-phosphate | cytosol | 2.4.2.1, 2.4.2.15 | - | -
IMP 1,2-hydrolase (decyclizing) | H2O + IMP <-> FAICAR | cytosol | 3.5.4.10 | - | -
IMP:L-aspartate ligase (GDP-forming) | GTP + L-Aspartate + IMP <-> Phosphate + GDP + 2 H+ + Adenylosuccinate | cytosol | 6.3.4.4 | - | -
N6-(1,2-Dicarboxyethyl)AMP AMP-lyase | Adenylosuccinate <-> AMP + Fumarate | cytosol | 4.3.2.2 | - | -
1-(5'-Phosphoribosyl)-5-amino-4-(N-succinocarboxamide)-imidazole | SAICAR <-> Fumarate + AICAR | cytosol | 4.3.2.2 | - | -
10-Formyltetrahydrofolate:5'-phosphoribosyl-5-amino-4- | 10-Formyltetrahydrofolate + AICAR -> Tetrahydrofolate + FAICAR | cytosol | 2.1.2.3 | - | -
Xanthosine-5'-phosphate:L-glutamine amido-ligase (AMP-forming) | H2O + ATP + L-Glutamine + XMP -> PPi + AMP + L-Glutamate + H+ + GMP | cytosol | 6.3.5.2 | - | -
Xanthosine 5'-phosphate phosphohydrolase | H2O + XMP -> Phosphate + H+ + Xanthosine | cytosol | 3.1.3.5, 3.1.3.5 | - | -
P1,P4-Bis(5'-adenosyl) tetraphosphate nucleotidohydrolase | H2O + AppppA -> ATP + AMP | cytosol | 3.6.1.17 | - | -
P1,P3-Bis(5'-adenosyl) triphosphate adenylohydrolase | H2O + ApppA -> ADP + AMP | cytosol | 3.6.1.29 | - | -
Adenosine 3',5'-phosphate 5'-nucleotidohydrolase | H2O + cAMP -> AMP | cytosol | 3.1.4.17 | - | -
Guanosine 5'-triphosphate pyrophosphohydrolase | H2O + GTP -> PPi + GMP | cytosol | 3.6.1.8, 3.6.1.19 | - | -
ATP:GTP 3'-pyrophosphotransferase | ATP + GTP -> AMP + Guanosine 5'-triphosphate,3'-diphosphate | cytosol | 2.7.6.5 | - | -
Guanosine 3'-diphosphate 5'-triphosphate 5'-phosphohydrolase | H2O + Guanosine 5'-triphosphate,3'-diphosphate -> Phosphate + H+ + Guanosine 3',5'-bis(diphosphate) | cytosol | 3.6.1.11, 3.6.1.40 | - | -
Guanosine-3',5'-bis(diphosphate) 3'-pyrophosphohydrolase | H2O + Guanosine 3',5'-bis(diphosphate) -> PPi + GDP | cytosol | 3.1.7.2 | - | -
GTP:pyruvate O2-phosphotransferase | GDP + Phosphoenolpyruvate -> Pyruvate + GTP | cytosol | 2.7.1.40 | - | -
3'-Phosphoadenylylsulfate nucleotidohydrolase | H2O + 3-phosphoadenylylsulfate -> Adenosine 3-5-bisphosphate + Sulfate + H+ | cytosol | 3.6.1.9, 3.6.2.2 | - | -
Inosine 5'-triphosphate pyrophosphohydrolase | H2O + ITP -> PPi + IMP | cytosol | 3.6.1.8, 3.6.1.19 | - | -
ADPribose ribophosphohydrolase | H2O + ADPribose -> AMP + ribose-5-phosphate | cytosol | 3.6.1.13 | - | -
5-Phosphoribosylamine:pyrophosphate phosphoribosyltransferase | H2O + L-Glutamine + PRPP -> PPi + L-Glutamate + 5-Phosphoribosylamine | cytosol | 2.4.2.14 | - | -
5-Phospho-D-ribosylamine:glycine ligase (ADP-forming) | ATP + Glycine + 5-Phosphoribosylamine -> ADP + Phosphate + H+ + GAR | cytosol | 6.3.4.13 | - | -
10-Formyltetrahydrofolate:5'-phosphoribosylglycinamide | 10-Formyltetrahydrofolate + GAR -> H+ + Tetrahydrofolate + N-Formyl-GAR | cytosol | 2.1.2.2 | - | -
5'-Phosphoribosylformylglycinamide:L-glutamine amido-ligase | H2O + ATP + L-Glutamine + N-Formyl-GAR -> ADP + Phosphate + L-Glutamate + H+ + 5'-Phosphoribosylformylglycinamidine | cytosol | 6.3.5.3 | - | -
2-(Formamido)-N1-(5-phosphoribosyl)acetamidine cyclo-ligase | ATP + 5'-Phosphoribosylformylglycinamidine <-> ADP + Phosphate + H+ + AIR | cytosol | 6.3.3.1 | - | -
P1,P4-Bis(5'-nucleosyl)-tetraphosphate nucleotidohydrolase | H2O + GppppG -> GTP + GMP | cytosol | 3.6.1.17 | - | -
P1,P4-Bis(5'-nucleosyl)-tetraphosphate nucleotidohydrolase | H2O + XppppX -> XMP + XTP | cytosol | 3.6.1.17 | - | -
XTP pyrophosphohydrolase | H2O + XTP -> PPi + XMP | cytosol | 3.6.1.19 | - | -
2'-Deoxyinosine-5'-triphosphate pyrophosphohydrolase | H2O + dITP -> PPi + dIMP | cytosol | 3.6.1.19 | - | -
1-(5'-Phosphoribosyl)-5-amino-4-imidazolecarboxamide:pyrophosphate | PRPP + 5-Amino-4-imidazolecarboxyamide -> PPi + AICAR | cytosol | 2.4.2.7 | - | -
1-(5-Phosphoribosyl)-5-amino-4-carboxyimidazole:L-aspartate ligase | ATP + L-Aspartate + 5'-Phosphoribosyl-4-carboxy-5-aminoimidazole -> ADP + Phosphate + 2 H+ + SAICAR | cytosol | 6.3.2.6 | - | -
5-carboxyamino-1-(5-phospho-D-ribosyl)imidazole carboxymutase | 5'-Phosphoribosyl-4-carboxy-5-aminoimidazole -> H+ + 5-phosphoribosyl-5-carboxyaminoimidazole | cytosol | 5.4.99.18 | - | -
Ribonucleotide reductase: GDP | GDP + trdrd -> H2O + dGDP + trdox | cytosol | 1.17.4.1 | - | -
dATP:pyruvate O2-phosphotransferase | Phosphoenolpyruvate + dGDP -> Pyruvate + dGTP | cytosol | 2.7.1.40 | - | -
2'-Deoxyguanosine 5'-triphosphate pyrophosphohydrolase | H2O + dGTP -> PPi + dGMP | cytosol | 3.6.1.19 | - | -
2'-Deoxyguanosine 5'-monophosphate phosphohydrolase | H2O + dGMP -> Phosphate + H+ + Deoxyguanosine | cytosol | 3.1.3.5, 3.1.3.5 | - | -
dGTP triphosphohydrolase | H+ + Deoxyguanosine + Triphosphate -> H2O + dGTP | cytosol | 3.1.5.1 | - | -
ATP:(d)GMP phosphotransferase | ATP + dGMP <-> ADP + dGDP | cytosol | 2.7.4.12, 2.7.4.8 | - | -
Ribonucleotide reductase: GTP | GTP + trdrd -> H2O + dGTP + trdox | cytosol | 1.17.4.2 | - | -